S-adenosyl-L-methionine biosynthesis in Legionella rubrilucens

Class: Amino-acid biosynthesis. Proteins placed by automatic annotation (unreviewed entries).

Sub-pathway: S-adenosyl-L-methionine from L-methionine
Step 1 of 1: methionine adenosyltransferase (EC 2.5.1.6). Genes: metK (Lrub_0929, A0A0W0XVV1)
  L-methionine + ATP + H2O = S-adenosyl-L-methionine + phosphate + diphosphate [RHEA:21080]
